Pathway: Mitophagy - animal - Pecten maximus (king scallop)
KEGG pathway pmax04137
Organism: Pecten maximus (king scallop) (Eukaryotes > Animals > other Protostomes > Mollusks)
Projected from a reference pathway through KEGG orthologs, so not all of it need apply to this organism.
Class: Cellular Processes > Transport and catabolism

## Interactions and regulation (reference wiring, genes placed by orthology)
117337342 [AMFR] activates the complex of 117340877 [RP-L40e]/117322935 [RP-S27Ae] + 117345377 [MFN1] group (117345377 [MFN1], 117344432 [MFN2], 117336552 [RHOT1], 117334145 [FKBP8], 117340263 [TOM70]) by ubiquitination.
117330404 [SMURF] activates the complex of 117340877 [RP-L40e]/117322935 [RP-S27Ae] + 117345377 [MFN1] group by ubiquitination.
117315227 [TRAF2] activates the complex of 117340877 [RP-L40e]/117322935 [RP-S27Ae] + 117345377 [MFN1] group by ubiquitination.
117328359 [AMBRA1] activates 117321104 [PINK1]/117344708 [PINK1] and 117330904 [HUWE1].
117330904 [HUWE1] activates the complex of 117340877 [RP-L40e]/117322935 [RP-S27Ae] + 117345377 [MFN1] group by ubiquitination.
The complex of 117321104 [PINK1]/117344708 [PINK1] + 117340531 [TOM40] + 117340263 [TOM70] + 117323240 [TOM20] activates 117335723 [SIAH1], 117334066 [ARIH1] and 117344975 [BECN].
The complex of 117321104 [PINK1]/117344708 [PINK1] + 117340531 [TOM40] + 117340263 [TOM70] + 117323240 [TOM20] activates 117328065 [PARK2] by phosphorylation.
117334066 [ARIH1] activates the complex of 117340877 [RP-L40e]/117322935 [RP-S27Ae] + 117345377 [MFN1] group by ubiquitination.
117335723 [SIAH1] activates the complex of 117340877 [RP-L40e]/117322935 [RP-S27Ae] + 117345377 [MFN1] group by ubiquitination.
117328065 [PARK2] activates the complex of 117340877 [RP-L40e]/117322935 [RP-S27Ae] + 117345377 [MFN1] group by ubiquitination.
117328065 [PARK2] inhibits 117344432 [MFN2].
117344432 [MFN2] binds 117344994 [OPA1].
117330617 [TBK1] activates 117328793 [SQSTM1] and 117320051 [CALCOCO2] by phosphorylation.
117320051 [CALCOCO2] binds 117337927 [GABARAP]/117345031 [GABARAP].
117328793 [SQSTM1] binds 117337927 [GABARAP]/117345031 [GABARAP].
117330809 [USP15] inhibits 117345377 [MFN1] group.
117345377 [MFN1] group binds 117322295 [TAX1BP1], 117328793 [SQSTM1], 117320051 [CALCOCO2] and 117317397 [NBR1].
117322295 [TAX1BP1] binds 117337927 [GABARAP]/117345031 [GABARAP].
117317397 [NBR1] binds 117337927 [GABARAP]/117345031 [GABARAP].
117333387 [USP30] inhibits 117345377 [MFN1] group.
117337455 [CSNK2A]/117321986 [CSNK2B] inhibits 117343027 [FUNDC1] by phosphorylation.
117343027 [FUNDC1] binds 117337927 [GABARAP]/117345031 [GABARAP].
117324630 [SRC] inhibits 117343027 [FUNDC1] by phosphorylation.
117332463 [PGAM5] inhibits 117343027 [FUNDC1] by dephosphorylation.
117339987 [BNIP3] binds 117337927 [GABARAP]/117345031 [GABARAP].
117335760 [KRAS]/117343875 [MRAS]/117327076 [RRAS2] indirectly activates 117323062 [HIF1A].
117323062 [HIF1A] induces expression of 117339987 [BNIP3].
117325357 [JNK] activates 117325996 [JUN] by phosphorylation.
117318509 [ATF4] induces expression of 117328065 [PARK2].
117328228 [BCL2L13] binds 117337927 [GABARAP]/117345031 [GABARAP].
117334145 [FKBP8] binds 117337927 [GABARAP]/117345031 [GABARAP].
117336112 [SAM50] binds 117337927 [GABARAP]/117345031 [GABARAP].
117314810 [PHB2] binds 117337927 [GABARAP]/117345031 [GABARAP].
117332796 [RABGEF1] activates 117317823 [RAB5B].
The complex of 117331924 [MON1] + 117323933 [CCZ1] activates 117330509 [RAB7A].
117328065 [PARK2] indirectly activates 117330845 [TFE3].

## Genes
117340877: ubiquitin-large subunit ribosomal protein L40e [K02927]
117322935: ubiquitin-40S ribosomal protein S27a [K02977]
117337455: casein kinase II subunit alpha [K03097; EC 2.7.11.1]
117321986: casein kinase II subunit beta [K03115]
117315227: TNF receptor-associated factor 2-like isoform X1 [K03173; EC 2.3.2.27]
117318509: cyclic AMP-dependent transcription factor ATF-4-like [K04374]
117325357: mitogen-activated protein kinase 8/9/10 (c-Jun N-terminal kinase) [K04440; EC 2.7.11.24]
117325996: transcription factor AP-1 [K04448]
117335723: E3 ubiquitin-protein ligase SIAH1 [K04506; EC 2.3.2.27]
117328065: parkin [K04556; EC 2.3.2.31]
117330404: E3 ubiquitin ligase SMURF1/2 [K04678; EC 2.3.2.26]
117330617: serine/threonine-protein kinase TBK1-like [K05410; EC 2.7.11.10]
117321104: serine/threonine-protein kinase PINK1, mitochondrial-like [K05688; EC 2.7.11.1]
117344708: serine/threonine-protein kinase PINK1, mitochondrial-like [K05688; EC 2.7.11.1]
117324630: tyrosine-protein kinase Src [K05704; EC 2.7.10.2]
117344432: mitofusin 2 [K06030; EC 3.6.5.-]
117336112: sorting and assembly machinery component 50 homolog [K07277]
117335760: GTPase KRas [K07827]
117327076: ras-related protein R-Ras2-like [K07830]
117343875: Ras-related protein M-Ras [K07831]
117336552: mitochondrial Rho GTPase 1 [K07870; EC 3.6.5.-]
117317823: ras-related protein Rab-5C-like [K07888]
117330509: ras-related protein Rab-7a [K07897; EC 3.6.5.2]
117323062: hypoxia-inducible factor 1 alpha [K08268]
117344975: beclin [K08334]
117337927: gamma-aminobutyric acid receptor-associated protein-like 2 [K08341]
117345031: gamma-aminobutyric acid receptor-associated protein [K08341]
117339240: eukaryotic translation initiation factor 2-alpha kinase 3 [K08860; EC 2.7.11.1]
117330845: transcription factor E3 [K09105]
117327779: forkhead box protein O3 [K09408]
117334145: FK506-binding protein 8 [K09574; EC 5.2.1.8]
117330904: E3 ubiquitin-protein ligase HUWE1 [K10592; EC 2.3.2.26]
117337342: E3 ubiquitin-protein ligase AMFR [K10636; EC 2.3.2.36]
117340531: mitochondrial import receptor subunit TOM40 homolog 1-like [K11518]
117333387: ubiquitin carboxyl-terminal hydrolase 30 [K11851; EC 3.4.19.12]
117334066: ariadne-1 [K11968; EC 2.3.2.31]
117325605: transitional endoplasmic reticulum ATPase isoform X1 [K13525]
117328793: sequestosome-1-like [K14381]
117339987: BCL2/adenovirus E1B 19 kDa protein-interacting protein 3-like [K15464]
117328228: Bcl-2-like protein 13 [K15485]
117332463: serine/threonine-protein phosphatase PGAM5 [K15637; EC 3.1.3.16]
117344994: optic atrophy protein 1 [K17079; EC 3.6.5.5]
117314810: prohibitin-2-like [K17081]
117340263: mitochondrial import receptor subunit TOM70-like [K17768]
117323240: mitochondrial import receptor subunit TOM20 homolog [K17770]
117343682: autophagy-related protein 9 [K17907]
117342298: mitochondrial fission 1 protein [K17969]
117328359: activating molecule in BECN1-regulated autophagy protein 1 [K17985]
117343027: FUN14 domain-containing protein 1 [K17986]
117317397: next to BRCA1 gene 1 protein [K17987]
117332796: Rab5 GDP/GTP exchange factor [K20131]
117331924: vacuolar fusion protein MON1 [K20195]
117330809: ubiquitin carboxyl-terminal hydrolase 15 [K21343; EC 3.4.19.12]
117322295: Tax1-binding protein 1 [K21347]
117320051: calcium-binding and coiled-coil domain-containing protein 2 [K21348]
117345377: mitofusin 1 [K21356; EC 3.6.5.-]
117323933: vacuolar fusion protein CCZ1, animal type [K27045]
